Organism: Fusarium sarcochroum. Proteins placed by automatic annotation (unreviewed entries).

Sub-pathway: L-leucine from 3-methyl-2-oxobutanoate
Step 2 of 4: 3-isopropylmalate dehydratase (EC 4.2.1.33). Genes: FSARC_13960 (A0A8H4SXB6)
  (2R,3S)-3-isopropylmalate = (2S)-2-isopropylmalate [RHEA:32287]
Step 3 of 4: 3-isopropylmalate dehydrogenase (EC 1.1.1.85). Genes: FSARC_12548 (A0A8H4T7Q8), FSARC_10882 (A0A8H4TJM0)
  (2R,3S)-3-isopropylmalate + NAD(+) = 4-methyl-2-oxopentanoate + CO2 + NADH [RHEA:32271]

Pathway: L-leucine biosynthesis (amino-acid biosynthesis) in Fusarium sarcochroum.
